Organism: Saccharum spontaneum
Source: MapMan bin assignment (PLAZA 5.0)

Genes assigned to this bin (5):
Sspon.06G0023010-2D, Sspon.06G0023010-1B, Sspon.05G0002590-2C, Sspon.05G0002590-3D, Sspon.05G0002590-1A

MapMan bin: Carbohydrate metabolism > nucleotide sugar biosynthesis > UDP-N-acetylglucosamine biosynthesis > de novo biosynthesis > UDP-N-acetylglucosamine pyrophosphorylase
Identifier: 3.13.9.1.4
Parent bin: Carbohydrate metabolism > nucleotide sugar biosynthesis > UDP-N-acetylglucosamine biosynthesis > de novo biosynthesis
